Gluconeogenesis in Metamycoplasma orale

Class: Carbohydrate biosynthesis. Proteins placed by automatic annotation (unreviewed entries).

Member: triose-phosphate isomerase (EC 5.3.1.1). Genes: tpiA (NCTC10112_00239, A0A448ZWC0)
  D-glyceraldehyde 3-phosphate = dihydroxyacetone phosphate [RHEA:18585]
